One subsystem of EMBL GEMs Octadecabacter arcticus 238, a genome-scale metabolic model of Octadecabacter arcticus 238: 7 reactions and 8 genes.
The model file names no subsystems; reactions are grouped by the subsystem or pathway that their identifiers have in BiGG, VMH, KEGG or MetaCyc, so a group may be only a fragment of its pathway.

1. Allantoinase, EC 3.5.2.5
   Allantoin + H2O => Allantoate + H+  (cytosol)
   Genes: WP_015494017.1

2. Cyanate aminohydrolase, EC 4.2.1.104
   Cyanate + 3 H+ + Bicarbonate => 2 CO2 + Ammonium  (cytosol)
   Genes: WP_085982749.1

3. L-glutamate ferredoxin oxidoreductase, EC 1.4.7.1
   2-Oxoglutarate + L-Glutamine + 2 H+ + 2 Reduced ferredoxin => 2 L-Glutamate + 2 Oxidized ferredoxin  (cytosol)
   Genes: WP_015497207.1

4. GLYCL 2, EC 2.1.2.10
   CO2 + 5,10-Methylenetetrahydrofolate + Nicotinamide adenine dinucleotide - reduced + Ammonium => Glycine + Nicotinamide adenine dinucleotide + 5,6,7,8-Tetrahydrofolate  (cytosol)
   Genes: WP_015493814.1 or WP_015494701.1 or WP_015496985.1

5. Carboxylic acid dissociation
   CO2 + H2O <=> Carbonic acid  (cytosol)
   Genes: WP_015493618.1

6. Nitrite Reductase (Ubiquinole-8, periplasm)
   3 Ubiquinol-8 [cytosol] + 2 H+ [periplasm] + Nitrite [periplasm] => 3 Ubiquinone-8 [cytosol] + 2 H2O [periplasm] + Ammonium [periplasm]

7. Ureidoglycolate hydrolase, EC 3.5.3.19
   2 H+ + H2O + (-)-Ureidoglycolate => CO2 + Glyoxylate + 2 Ammonium  (cytosol)
   Genes: WP_015494018.1

Subsystem: Nitrogen metabolism